Organism: Rhodoferax aquaticus. Proteins placed by automatic annotation (unreviewed entries).

Sub-pathway: thiamine phosphate from 4-amino-2-methyl-5-diphosphomethylpyrimidine and 4-methyl-5-(2-phosphoethyl)-thiazole
Step 1 of 1: thiamine phosphate synthase (EC 2.5.1.3). Genes: thiE (EXZ61_18635, A0A515ETP3)
  2-(2-carboxy-4-methylthiazol-5-yl)ethyl phosphate + 4-amino-2-methyl-5-(diphosphooxymethyl)pyrimidine + 2 H(+) = thiamine phosphate + CO2 + diphosphate [RHEA:47848]
  4-methyl-5-(2-phosphooxyethyl)-thiazole + 4-amino-2-methyl-5-(diphosphooxymethyl)pyrimidine + H(+) = thiamine phosphate + diphosphate [RHEA:22328]
  2-[(2R,5Z)-2-carboxy-4-methylthiazol-5(2H)-ylidene]ethyl phosphate + 4-amino-2-methyl-5-(diphosphooxymethyl)pyrimidine + 2 H(+) = thiamine phosphate + CO2 + diphosphate [RHEA:47844]

Sub-pathway: thiamine diphosphate from thiamine phosphate
Step 1 of 1: thiamine-phosphate kinase (EC 2.7.4.16). Genes: thiL (EXZ61_03790, A0A515EL28)
  thiamine phosphate + ATP = thiamine diphosphate + ADP [RHEA:15913]

Not placed at a step:
Member: phosphomethylpyrimidine synthase (EC 4.1.99.17). Genes: thiC (EXZ61_18655, A0A515ETN1)
  5-amino-1-(5-phospho-beta-D-ribosyl)imidazole + S-adenosyl-L-methionine = 4-amino-2-methyl-5-(phosphooxymethyl)pyrimidine + CO + 5'-deoxyadenosine + formate + L-methionine + 3 H(+) [RHEA:24840]
Member: thiazole synthase (EC 2.8.1.10). Genes: thiG (EXZ61_18640, A0A515EW11)
  [ThiS sulfur-carrier protein]-C-terminal-Gly-aminoethanethioate + 2-iminoacetate + 1-deoxy-D-xylulose 5-phosphate = [ThiS sulfur-carrier protein]-C-terminal Gly-Gly + 2-[(2R,5Z)-2-carboxy-4-methylthiazol-5(2H)-ylidene]ethyl phosphate + 2 H2O + H(+) [RHEA:26297]
Other members. Genes: EXZ61_16855 (A0A515ET11)

Pathway: thiamine diphosphate biosynthesis (cofactor biosynthesis) in Rhodoferax aquaticus.
